A KEGG organism pathway
Organism: Ruminiclostridium herbifermentans (Prokaryotes > Bacteria > Clostridia > Ruminiclostridium)
Projected from a reference pathway through KEGG orthologs, so not all of it need apply to this organism.

Reaction sequence 1:
1. UDP-glucose => UDP-glucuronate. UDP-glucose + H2O + 2 NAD+ <=> UDP-glucuronate + 2 NADH + 2 H+ (R00286, EC 1.1.1.22). Catalysed by UDPglucose 6-dehydrogenase: EHE19_017540.
2. UDP-glucuronate <=> UDP-D-galacturonate (R01385, EC 5.1.3.6). Catalysed by UDP-glucuronate 4-epimerase: EHE19_017520.

Further reactions:
D-Glucuronate <=> L-Gulonate. L-Gulonate + NADP+ <=> D-Glucuronate + NADPH + H+ (R01481, EC 1.1.1.2). Catalysed by alcohol dehydrogenase (NADP+): EHE19_007170.
L-Ribulose 5-phosphate <=> D-Xylulose 5-phosphate (R05850, EC 5.1.3.4). Catalysed by L-ribulose-5-phosphate 4-epimerase: araD (EHE19_017215).
D-Glucuronolactone <=> D-Glucarate. D-Glucuronolactone + NAD+ + 2 H2O <=> D-Glucarate + NADH + H+ (R02957, EC 1.2.1.3). Catalysed by aldehyde dehydrogenase (NAD+): EHE19_004380.
2,5-Dioxopentanoate <=> 2-Oxoglutarate. 2,5-Dioxopentanoate + NADP+ + H2O <=> 2-Oxoglutarate + NADPH + H+ (R00264, EC 1.2.1.3). Catalysed by aldehyde dehydrogenase (NAD+): EHE19_004380.

This pathway is Ascorbate and aldarate metabolism - Ruminiclostridium herbifermentans.
KEGG pathway rher00053
Class: Metabolism > Carbohydrate metabolism

Modules complete in this genome:
UDP-GlcA/GalA biosynthesis, UDP-Glc => UDP-GlcA => UDP-GalA (M00999)
